Path2Models BMID000000140618: Methane metabolism
Organism: Drosophila ananassae
19 reactions and 36 genes.
The model assigns no subsystems; reactions are grouped by the KEGG pathway of their KEGG reaction, so a group may be only a fragment of its pathway. Arrows are two-way because the pipeline did not curate directions.

- D-fructofuranose 1,6-bisphosphate(4-) ⇌ D-glyceraldehyde 3-phosphate + glycerone phosphate in the intracellular. D-fructose-1,6-bisphosphate D-glyceraldehyde-3-phosphate-lyase (glycerone-phosphate-forming) (EC 4.1.2.13), encoded by Ald1 or LOC6503425.
- H(+) + D-fructofuranose 1,6-bisphosphate(4-) + ADP ⇌ ATP + beta-D-fructofuranose 6-phosphate(2-) in the intracellular. ATP:D-fructose-6-phosphate 1-phosphotransferase (EC 2.7.1.11), encoded by Pfk or fbp.
- H2O + D-fructofuranose 1,6-bisphosphate(4-) ⇌ beta-D-fructofuranose 6-phosphate(2-) + phosphate in the intracellular. D-Fructose-1,6-bisphosphate 1-phosphohydrolase (EC 3.1.3.11), encoded by fbp or Pfk.
- diphosphate(3-) + AMP + acetyl-CoA(4-) ⇌ CoA + acetate + ATP in the intracellular. Acetate:CoA ligase (AMP-forming) (EC 6.2.1.1), encoded by AcCoAS.
- H(+) + NADH(2-) + oxaloacetate ⇌ NAD(+) + (S)-malate in the intracellular. (S)-malate:NAD+ oxidoreductase (EC 1.1.1.299, 1.1.1.37, 1.1.1.38), encoded by LOC6493541 or Mdh1 or Mdh2 or LOC6506388.
- H(+) + NADH(2-) + 3-phospho-hydroxypyruvate ⇌ 3-phospho-D-glycerate + NAD(+) in the intracellular. 3-Phospho-D-glycerate:NAD+ 2-oxidoreductase (EC 1.1.1.95), encoded by LOC6497943.
- 3-phospho-D-glycerate ⇌ 2-phospho-D-glycerate in the intracellular. 2-Phospho-D-glycerate 2,3-phosphomutase (EC 5.4.2.1, 5.4.2.4), encoded by LOC6500519 or LOC6505934.
- H2O + phosphoenolpyruvate ⇌ 2-phospho-D-glycerate in the intracellular. 2-phospho-D-glycerate hydro-lyase (phosphoenolpyruvate-forming) (EC 4.2.1.11), encoded by Eno.
- H(+) + NADH(2-) + 3-hydroxypyruvate ⇌ D-glycerate + NAD(+) in the intracellular. D-Glycerate:NAD+ 2-oxidoreductase (EC 1.1.1.26, 1.1.1.29, 1.1.1.79, 1.1.1.81), encoded by LOC6499141.
- H(+) + NADH(2-) + formaldehyde ⇌ methanol + NAD(+) in the intracellular. methanol:NAD+ oxidoreductase (EC 1.1.1.244), encoded by LOC6494982 or LOC6495641 or Prx6a or LOC6498348 or LOC6506282.
- hydrogen peroxide + formaldehyde ⇌ methanol + dioxygen in the intracellular. Methanol:oxygen oxidereductase (EC 1.1.3.13), encoded by LOC6494982 or LOC6495641 or Prx6a or LOC6498348 or LOC6506282.
- 2 H(+) + 2 ferrocytochrome c + formaldehyde ⇌ methanol + 2 ferricytochrome c in the intracellular. methanol:ferricytochrome-c oxidoreductase (EC 1.1.2.7), encoded by LOC6494982 or LOC6495641 or Prx6a or LOC6498348 or LOC6506282.
- 2-oxoglutarate + O-phospho-L-serine ⇌ 3-phospho-hydroxypyruvate + L-glutamate in the intracellular. 3-Phosphoserine:2-oxoglutarate aminotransferase (EC 2.6.1.52), encoded by LOC6499401.
- H2O + O-phospho-L-serine ⇌ L-serine + phosphate in the intracellular. O-phospho-L-serine phosphohydrolase (EC 3.1.3.2, 3.1.3.26, 3.1.3.3, 3.1.3.8), encoded by aay.
- L-serine + glyoxylate ⇌ glycine + 3-hydroxypyruvate in the intracellular. L-Serine:glyoxylate aminotransferase (EC 2.6.1.45), encoded by Agxt.
- (6R)-5,10-methylenetetrahydrofolate + H2O + glycine ⇌ L-serine + (6S)-5,6,7,8-tetrahydrofolate in the intracellular. 5,10-Methylenetetrahydrofolate:glycine hydroxymethyltransferase (EC 2.1.2.1), encoded by Shmt or LOC6498623.
- H(+) + oxaloacetate + phosphate ⇌ CO(2) + H2O + phosphoenolpyruvate in the intracellular. phosphate:oxaloacetate carboxy-lyase (adding phosphate;phosphoenolpyruvate-forming) (EC 4.1.1.31), encoded by LOC6494829 or LOC6494830.
- H(+) + CO(2) + reduced ferredoxin + acetyl-CoA(4-) ⇌ CoA + oxidized ferredoxin + pyruvate in the intracellular. pyruvate:ferredoxin 2-oxidoreductase (CoA-acetylating) (EC 1.2.7.-, 1.2.7.1), encoded by muc or Pdha or LOC6504939 or Pdhb or LOC6507206.
- H2O + pyruvate + ATP ⇌ 2 H(+) + AMP + phosphoenolpyruvate + phosphate in the intracellular. ATP:pyruvate,water phosphotransferase (EC 2.7.9.2), encoded by LOC6497797 or LOC6501213 or LOC6502679 or LOC6506939 or LOC6507788.